# Chromatin organisation > DNA methylation > RNA-directed DNA methylation (RdDM) pathway > ribonuclease (RTL2)

Organism: Lactuca sativa
Source: MapMan bin assignment (PLAZA 5.0)

Genes assigned to this bin (2):
- Lsat_1_v5_gn_3_14921
- Lsat_1_v5_gn_7_114480

Identifier: 12.5.1.12
Parent bin: Chromatin organisation > DNA methylation > RNA-directed DNA methylation (RdDM) pathway
